Pathway: Integrated stress response (ISR) signaling pathway - Oryctolagus cuniculus (rabbit)
KEGG pathway ocu04156
Organism: Oryctolagus cuniculus (rabbit) (Eukaryotes > Animals > Mammals > Lagomorpha)
The steps and any description are KEGG's general ones. This genome's genes are matched to them by orthology.
Class: Cellular Processes > Cell growth and death

Genes
* HSPA5 (100008764): heat shock protein family [K09490; EC 5.6.1.10]
* GABARAP (100008883): GABA type [K08341]
* EIF2AK2 (100009013): eukaryotic translation initiation factor 2 alpha kinase 2 [K16195; EC 2.7.11.1]
* EIF2S2 (100009285): eukaryotic translation initiation factor 2 subunit 2 [K03238]
* PPP1CA (100009298): protein phosphatase 1 catalytic subunit alpha [K06269; EC 3.1.3.16]
* EIF2B2 (100009318): translation initiation factor eIF-2B subunit beta [K03754]
* EIF2B5 (100009393): translation initiation factor eIF-2B subunit epsilon [K03240]
* EIF2AK1 (100009522): eukaryotic translation initiation factor 2 alpha kinase 1 [K16194; EC 2.7.11.1]
* EIF2B4 (100009560): translation initiation factor eIF-2B subunit delta [K03680]
* PPP1CB (100009587): protein phosphatase 1 catalytic subunit beta [K06269; EC 3.1.3.16]
* ATF3 (100337749): cyclic AMP-dependent transcription factor ATF-3 [K09032]
* OMA1 (100338330): metalloendopeptidase OMA1, mitochondrial [K23010; EC 3.4.24.-]
* DDIT3 (100338439): DNA damage inducible transcript 3 [K04452]
* HSP90AA1 (100338694): heat shock protein 90 alpha family class [K04079]
* EIF2S1 (100339093): eukaryotic translation initiation factor 2 subunit alpha [K03237]
* ATF4 (100339383): activating transcription factor 4 [K04374]
* GABARAPL1 (100340751): GABA type [K08341]
* DDIT4 (100341887): DNA damage inducible transcript 4 [K08270]
* 100342544: coiled-coil-helix-coiled-coil-helix domain-containing protein 2 [K22758]
* GABARAPL2 (100342698): GABA type [K08341]
* CHAC1 (100344591): ChaC glutathione specific gamma-glutamylcyclotransferase 1 [K07232; EC 4.3.2.7]
* EIF2S3 (100344607): translation initiation factor 2 subunit 3 [K03242]
* CHCHD2 (100346243): coiled-coil-helix-coiled-coil-helix domain-containing protein 2 [K22758]
* EIF2B1 (100346846): translation initiation factor eIF-2B subunit alpha [K03239]
* TRIB3 (100347046): tribbles homolog 3 [K19518]
* HSPA9 (100347135): heat shock protein family [K04043]
* EIF2B3 (100348406): translation initiation factor eIF-2B subunit gamma [K03241]
* CHAC2 (100348550): ChaC cation transport regulator homolog 2 [K07232; EC 4.3.2.7]
* HSPD1 (100349912): heat shock protein family [K04077; EC 5.6.1.7]
* CHCHD10 (100350144): coiled-coil-helix-coiled-coil-helix domain-containing protein 10 [K22759]
* TTI1 (100352399): TELO2 interacting protein 1 [K20403]
* PPP1CC (100353054): protein phosphatase 1 catalytic subunit gamma [K06269; EC 3.1.3.16]
* DEPTOR (100353512): DEP domain containing MTOR interacting protein [K20402]
* EIF2AK3 (100354847): eukaryotic translation initiation factor 2 alpha kinase 3 [K08860; EC 2.7.11.1]
* DELE1 (100355359): death ligand signal enhancer [K29051]
* GRB10 (100355737): growth factor receptor bound protein 10 [K20064]
* MTOR (100356164): mechanistic target of rapamycin [K07203; EC 2.7.11.1]
* FGF21 (100356340): fibroblast growth factor 21 [K22429]
* TELO2 (100356602): telomere maintenance 2 [K11137]
* PPP1R15A (100357623): protein phosphatase 1 regulatory subunit 15A [K14019]
* BBC3 (100357703): BCL2 binding component 3 [K10132]
* PPP1R15B (100357764): protein phosphatase 1 regulatory subunit 15B [K17558]
* EIF2AK4 (100358284): eukaryotic translation initiation factor 2 alpha kinase 4 [K16196; EC 2.7.11.1]
* HSP90AB1 (100358690): heat shock protein 90 alpha family class [K04079]
* MLST8 (100359276): MTOR associated protein, LST8 homolog [K08266]
* 103346553: regulatory-associated protein of mTOR [K07204]
* 103349392: phorbol-12-myristate-13-acetate-induced protein 1 [K10131]
* 103349871: gamma-aminobutyric acid receptor-associated protein-like [K08341]
* 103351840: stress-70 protein [K04043]
* 127482734: regulatory-associated protein of mTOR [K07204]
* 127485938: translation initiation factor 2 subunit 3 [K03242]
* AKT1S1 (127489858): proline-rich AKT1 substrate 1 isoform X1 [K16184]
* ATF5 (127489860): cyclic AMP-dependent transcription factor ATF-5 [K09044]
* 127493986: coiled-coil-helix-coiled-coil-helix domain-containing protein 2-like [K22758]
* KEF51_t06 (64985237): tRNA-Met [K14230]

Compounds on the reference map, across all species
Heme; GDP; GTP

Related pathways
* Autophagy - animal; Protein processing in endoplasmic reticulum; mTOR signaling pathway; Apoptosis

References
* Lu HJ et al. Mammalian integrated stress responses in stressed organelles and their functions. Acta Pharmacol Sin 45:1095-1114 (2024) doi:10.1038/s41401-023-01225-0
* Kalinin A et al. Integrated Stress Response (ISR) Pathway: Unraveling Its Role in Cellular Senescence. Int J Mol Sci 24:ijms242417423 (2023) doi:10.3390/ijms242417423
* Kalinin A et al. Integrated Stress Response (ISR) Modulators in Vascular Diseases. Cells 15:cells15010002 (2025) doi:10.3390/cells15010002
* Jiang W et al. Current Knowledge of the Integrated Stress Response in the Development and Management of Acute Myeloid Leukemia: A Novel Target with Encouraging Progress. Drug Des Devel Ther 19:11269-11288 (2025) doi:10.2147/DDDT.S573043
* Paerhati P et al. Advancements in Activating Transcription Factor 5 Function in Regulating Cell Stress and Survival. Int J Mol Sci 23:ijms23137129 (2022) doi:10.3390/ijms23137129
* Ruan Y et al. CHCHD2 and CHCHD10 regulate mitochondrial dynamics and integrated stress response. Cell Death Dis 13:156 (2022) doi:10.1038/s41419-022-04602-5
